Alanine, aspartate and glutamate metabolism - Frieseomelitta varia
KEGG pathway fvi00250
Organism: Frieseomelitta varia (Eukaryotes > Animals > Insects > Hymenoptera)
Derived from the reference map by orthology, which does not show that the pathway is active here.
Class: Metabolism > Amino acid metabolism

[GABA (gamma-Aminobutyrate) shunt (module M00027, complete in this genome)]
Step 1: L-Glutamate => 4-Aminobutanoate. L-Glutamate <=> 4-Aminobutanoate + CO2 (R00261, EC 4.1.1.15). Catalysed by glutamate decarboxylase: Gad1 (122531161).
Step 2: 4-Aminobutanoate <=> Succinate semialdehyde. 4-Aminobutanoate + 2-Oxoglutarate <=> Succinate semialdehyde + L-Glutamate (R01648, EC 2.6.1.19). Catalysed by 4-aminobutyrate aminotransferase / (S)-3-amino-2-methylpropionate transaminase: Gabat (122534200), 122528035.
Step 3: Succinate semialdehyde => Succinate. Succinate semialdehyde + NAD+ + H2O <=> Succinate + NADH + H+ (R00713, EC 1.2.1.24). Catalysed by succinate-semialdehyde dehydrogenase: Ssadh (122538881).

[Further reactions]
* L-Glutamate <=> Ammonia + 2-Oxoglutarate. L-Glutamate + NAD+ + H2O <=> 2-Oxoglutarate + Ammonia + NADH + H+ (R00243, EC 1.4.1.3). Catalysed by glutamate dehydrogenase (NAD(P)+): Gdh (122530353).
* L-Glutamine + 2-Oxoglutarate => L-Glutamate. 2 L-Glutamate + NAD+ <=> L-Glutamine + 2-Oxoglutarate + NADH + H+ (R00093, EC 1.4.1.14). Catalysed by glutamate synthase (NADH): 122535197.
* L-Glutamate <=> Ammonia + 2-Oxoglutarate. L-Glutamate + NADP+ + H2O <=> 2-Oxoglutarate + Ammonia + NADPH + H+ (R00248, EC 1.4.1.3). Catalysed by glutamate dehydrogenase (NAD(P)+): Gdh.
* L-Glutamate => L-Glutamine. ATP + L-Glutamate + Ammonia <=> ADP + Orthophosphate + L-Glutamine (R00253, EC 6.3.1.2). Catalysed by glutamine synthetase: Gs2 (122531981).
* L-Glutamine => Ammonia + L-Glutamate. L-Glutamine + H2O <=> L-Glutamate + Ammonia (R00256, EC 3.5.1.2, 6.3.5.5). Catalysed by glutaminase: GLS (122537707); carbamoyl-phosphate synthase / aspartate carbamoyltransferase / dihydroorotase: rudimentary (122529387).
* L-Glutamine => Carbamoyl phosphate. 2 ATP + L-Glutamine + HCO3- + H2O <=> 2 ADP + Orthophosphate + L-Glutamate + Carbamoyl phosphate (R00575, EC 6.3.5.5). Catalysed by carbamoyl-phosphate synthase / aspartate carbamoyltransferase / dihydroorotase: rudimentary.
* 2-Oxoglutaramate => 2-Oxoglutarate. 2-Oxoglutaramate + H2O <=> 2-Oxoglutarate + Ammonia (R00269, EC 3.5.1.3). Catalysed by omega-amidase: 122535346.
* L-Glutamine => D-Glucosamine 6-phosphate. L-Glutamine + D-Fructose 6-phosphate <=> L-Glutamate + D-Glucosamine 6-phosphate (R00768, EC 2.6.1.16). Catalysed by glutamine---fructose-6-phosphate transaminase (isomerizing): 122537631.
* L-Glutamine => 5-Phosphoribosylamine. 5-Phosphoribosylamine + Diphosphate + L-Glutamate <=> L-Glutamine + 5-Phospho-alpha-D-ribose 1-diphosphate + H2O (R01072, EC 2.4.2.14). Catalysed by amidophosphoribosyltransferase: 122534816.
* (S)-1-Pyrroline-5-carboxylate <=> L-Glutamate. (S)-1-Pyrroline-5-carboxylate + NAD+ + 2 H2O <=> L-Glutamate + NADH + H+ (R00707, EC 1.2.1.88). Catalysed by 1-pyrroline-5-carboxylate dehydrogenase: P5CDh1 (122527462).
* (S)-1-Pyrroline-5-carboxylate <=> L-Glutamate. (S)-1-Pyrroline-5-carboxylate + NADP+ + 2 H2O <=> L-Glutamate + NADPH + H+ (R00708, EC 1.2.1.88). Catalysed by 1-pyrroline-5-carboxylate dehydrogenase: P5CDh1.
* L-Alanine <=> Pyruvate. L-Alanine + 2-Oxoglutarate <=> Pyruvate + L-Glutamate (R00258, EC 2.6.1.2). Catalysed by alanine transaminase: 122537239.
* L-Alanine => Pyruvate. L-Alanine + Glyoxylate <=> Pyruvate + Glycine (R00369, EC 2.6.1.44). Catalysed by alanine-glyoxylate transaminase / (R)-3-amino-2-methylpropionate-pyruvate transaminase: 122531703; alanine-glyoxylate transaminase / serine-glyoxylate transaminase / serine-pyruvate transaminase: Agxt (122536684).
* 2-Oxosuccinamate => Oxaloacetate. 2-Oxosuccinamate + H2O <=> Oxaloacetate + Ammonia (R00348, EC 3.5.1.3). Catalysed by omega-amidase: 122535346.
* L-Aspartate <=> Oxaloacetate. L-Aspartate + 2-Oxoglutarate <=> Oxaloacetate + L-Glutamate (R00355, EC 2.6.1.1). Catalysed by aspartate aminotransferase, cytoplasmic: Got1 (122527730); aspartate aminotransferase, mitochondrial: Got2 (122529690).
* D-Aspartate => Oxaloacetate. D-Aspartate + H2O + Oxygen <=> Oxaloacetate + Ammonia + Hydrogen peroxide (R00359, EC 1.4.3.1). Catalysed by D-aspartate oxidase: Daao1 (122533771).
* L-Asparagine => L-Aspartate. L-Asparagine + H2O <=> L-Aspartate + Ammonia (R00485, EC 3.5.1.1). Catalysed by L-asparaginase / beta-aspartyl-peptidase: 122529189.
* L-Aspartate <=> L-Asparagine. ATP + L-Aspartate + L-Glutamine + H2O <=> AMP + Diphosphate + L-Asparagine + L-Glutamate (R00578, EC 6.3.5.4). Catalysed by asparagine synthase (glutamine-hydrolysing): AsnS (122538226).
* L-Aspartate => N6-(1,2-Dicarboxyethyl)-AMP. GTP + IMP + L-Aspartate <=> GDP + Orthophosphate + N6-(1,2-Dicarboxyethyl)-AMP (R01135, EC 6.3.4.4). Catalysed by adenylosuccinate synthase: Adss (122531265).
* N6-(1,2-Dicarboxyethyl)-AMP => Fumarate. N6-(1,2-Dicarboxyethyl)-AMP <=> Fumarate + AMP (R01083, EC 4.3.2.2). Catalysed by adenylosuccinate lyase: Adsl (122534792).
* L-Aspartate => N-Carbamoyl-L-aspartate. Carbamoyl phosphate + L-Aspartate <=> Orthophosphate + N-Carbamoyl-L-aspartate (R01397, EC 2.1.3.2). Catalysed by carbamoyl-phosphate synthase / aspartate carbamoyltransferase / dihydroorotase: rudimentary.
* L-Aspartate => N-(L-Arginino)succinate. ATP + L-Citrulline + L-Aspartate <=> AMP + Diphosphate + N-(L-Arginino)succinate (R01954, EC 6.3.4.5). Catalysed by argininosuccinate synthase: Ass (122533268).
* N-(L-Arginino)succinate => Fumarate. N-(L-Arginino)succinate <=> Fumarate + L-Arginine (R01086, EC 4.3.2.1). Catalysed by argininosuccinate lyase: Argl (122538137).

[Modules complete in this genome]
* GABA (gamma-Aminobutyrate) shunt (M00027)
